L-proline biosynthesis in Zobellella denitrificans

Class: Amino-acid biosynthesis. Proteins placed by automatic annotation (unreviewed entries).

Sub-pathway: L-glutamate 5-semialdehyde from L-glutamate
Step 1 of 2: glutamate 5-kinase (EC 2.7.2.11). Genes: proB (AN401_13715, A0A231N2F6)
  L-glutamate + ATP = L-glutamyl 5-phosphate + ADP [RHEA:14877]
Step 2 of 2: glutamate-5-semialdehyde dehydrogenase (EC 1.2.1.41). Genes: proA (AN401_13710, A0A291HRJ4)
  L-glutamate 5-semialdehyde + phosphate + NADP(+) = L-glutamyl 5-phosphate + NADPH + H(+) [RHEA:19541]

Sub-pathway: L-proline from L-glutamate 5-semialdehyde
Step 1 of 1: pyrroline-5-carboxylate reductase (EC 1.5.1.2). Genes: proC (AN401_02205, A0A291HL47)
  L-proline + NADP(+) = (S)-1-pyrroline-5-carboxylate + NADPH + 2 H(+) [RHEA:14109]
  L-proline + NAD(+) = (S)-1-pyrroline-5-carboxylate + NADH + 2 H(+) [RHEA:14105]
